Organism: Ostreococcus lucimarinus
Source: MapMan bin assignment (Mercator4 X4, Ensembl Plants 39)

Catalytic component (1):
OSTLU_8530

Membrane-anchor component (2):
- OSTLU_43228 (hypothetical protein)
- OSTLU_43197 (hypothetical protein)

MapMan bin: Protein modification > N-linked glycosylation > dolichol-phosphate-linked oligosaccharide precursor assembly > ALG13-ALG14 UDP-N-acetylglucosamine transferase complex
Identifier: 18.1.4.2
Parent bin: Protein modification > N-linked glycosylation > dolichol-phosphate-linked oligosaccharide precursor assembly
Child terms with annotated genes: Protein modification > N-linked glycosylation > dolichol-phosphate-linked oligosaccharide precursor assembly > ALG13-ALG14 UDP-N-acetylglucosamine transferase complex > ALG13 catalytic component (1); Protein modification > N-linked glycosylation > dolichol-phosphate-linked oligosaccharide precursor assembly > ALG13-ALG14 UDP-N-acetylglucosamine transferase complex > ALG14 membrane-anchor component (2)
